Riboflavin metabolism - Spiroplasma platyhelix
KEGG pathway splt00740
Organism: Spiroplasma platyhelix (Prokaryotes > Bacteria > Mycoplasmatota > Spiroplasma)
Genes are placed on KEGG's reference pathway by orthology. The organism may not use every step.
Class: Metabolism > Metabolism of cofactors and vitamins

## Reactions
5-Amino-6-(5'-phospho-D-ribitylamino)uracil => 5-Amino-6-(1-D-ribitylamino)uracil. 5-Amino-6-(5'-phospho-D-ribitylamino)uracil + H2O <=> 5-Amino-6-(1-D-ribitylamino)uracil + Orthophosphate (R07280, EC 3.1.3.104). Catalysed by 5-amino-6-(5-phospho-D-ribitylamino)uracil phosphatase: SPLAT_v1c04620.
Riboflavin => FMN. ATP + Riboflavin <=> ADP + FMN (R00549, EC 2.7.1.26). Catalysed by riboflavin kinase / FMN adenylyltransferase: ribF (SPLAT_v1c04690).
FMN => FAD. ATP + FMN <=> Diphosphate + FAD (R00161, EC 2.7.7.2). Catalysed by riboflavin kinase / FMN adenylyltransferase: ribF.
